Lipoprotein biosynthesis (diacylglyceryl transfer) in Mycoplasmopsis maculosa

Class: Protein modification. Proteins placed by automatic annotation (unreviewed entries).

Member: phosphatidylglycerol--prolipoprotein diacylglyceryl transferase (EC 2.5.1.145). Genes: lgt (NCTC10168_00418, A0A449B4J7)
  L-cysteinyl-[prolipoprotein] + a 1,2-diacyl-sn-glycero-3-phospho-(1'-sn-glycerol) = an S-1,2-diacyl-sn-glyceryl-L-cysteinyl-[prolipoprotein] + sn-glycerol 1-phosphate + H(+) [RHEA:56712]
